UDP-N-acetyl-alpha-D-glucosamine biosynthesis in Actibacterium mucosum KCTC 23349

Class: Nucleotide-sugar biosynthesis. Proteins placed by automatic annotation (unreviewed entries).

Sub-pathway: UDP-N-acetyl-alpha-D-glucosamine from N-acetyl-alpha-D-glucosamine 1-phosphate
Step 1 of 1: UDP-N-acetylglucosamine diphosphorylase (EC 2.7.7.23); glucosamine-1-phosphate N-acetyltransferase (EC 2.3.1.157). Genes: glmU (ACMU_12870, A0A037ZGJ3)
  N-acetyl-alpha-D-glucosamine 1-phosphate + UTP + H(+) = UDP-N-acetyl-alpha-D-glucosamine + diphosphate [RHEA:13509]
  alpha-D-glucosamine 1-phosphate + acetyl-CoA = N-acetyl-alpha-D-glucosamine 1-phosphate + CoA + H(+) [RHEA:13725]
